Solyc06g071480.2 targets (part 3 of 3)
Solanum lycopersicum, PlantRegMap

Method: promoter scan with the factor's binding motif, no further support

Genes with the motif in their promoter, continued:
Solyc08g062560.2, Solyc08g062650.2, Solyc08g062780.1, Solyc08g062820.2, Solyc08g063010.2, Solyc08g063020.1, Solyc08g063050.2, Solyc08g065290.1, Solyc08g065380.2, Solyc08g065400.1, Solyc08g065410.1, Solyc08g065690.1, Solyc08g065770.1, Solyc08g065800.1, Solyc08g065840.2, Solyc08g065880.2, Solyc08g065900.2, Solyc08g065960.1, Solyc08g065970.2, Solyc08g066080.1, Solyc08g066120.2, Solyc08g066170.2, Solyc08g066360.2, Solyc08g066540.2, Solyc08g066600.2,
Solyc08g066670.2, Solyc08g066700.2, Solyc08g066750.2, Solyc08g066970.2, Solyc08g067000.2, Solyc08g067200.1, Solyc08g067230.2, Solyc08g067280.1, Solyc08g067470.2, Solyc08g067640.1, Solyc08g067810.2, Solyc08g067840.2, Solyc08g068050.2, Solyc08g068060.2, Solyc08g068070.2, Solyc08g068080.2, Solyc08g068090.2, Solyc08g068100.2, Solyc08g068270.2, Solyc08g068280.1, Solyc08g068440.2, Solyc08g068660.1, Solyc08g068710.1, Solyc08g068740.1, Solyc08g068950.1,
Solyc08g068970.2, Solyc08g069010.2, Solyc08g069040.2, Solyc08g069050.2, Solyc08g069170.1, Solyc08g069200.1, Solyc08g074240.2, Solyc08g074500.2, Solyc08g074820.1, Solyc08g075120.2, Solyc08g075200.1, Solyc08g075280.2, Solyc08g075290.1, Solyc08g075320.2, Solyc08g075460.2, Solyc08g075740.1, Solyc08g075810.2, Solyc08g075830.2, Solyc08g075930.2, Solyc08g075950.1, Solyc08g075990.2, Solyc08g076000.2, Solyc08g076080.2, Solyc08g076130.2, Solyc08g076190.2,
Solyc08g076400.2, Solyc08g076560.1, Solyc08g076670.2, Solyc08g076690.1, Solyc08g076780.1, Solyc08g076800.2, Solyc08g076830.1, Solyc08g077020.1, Solyc08g077200.2, Solyc08g077220.2, Solyc08g077290.1, Solyc08g077370.2, Solyc08g077380.2, Solyc08g077490.1, Solyc08g077910.2, Solyc08g077990.2, Solyc08g078300.2, Solyc08g078410.1, Solyc08g078550.1, Solyc08g078560.2, Solyc08g078600.2, Solyc08g078870.1, Solyc08g078950.2, Solyc08g079070.2, Solyc08g079480.2,
Solyc08g079510.2, Solyc08g079600.2, Solyc08g079630.2, Solyc08g079650.2, Solyc08g079690.2, Solyc08g079750.2, Solyc08g079760.2, Solyc08g079810.2, Solyc08g079820.2, Solyc08g079840.1, Solyc08g080010.1, Solyc08g080050.2, Solyc08g080330.1, Solyc08g080350.1, Solyc08g080410.2, Solyc08g080450.1, Solyc08g080500.2, Solyc08g080520.2, Solyc08g080590.2, Solyc08g080600.1, Solyc08g080610.1, Solyc08g080660.1, Solyc08g080680.2, Solyc08g080720.2, Solyc08g080730.2,
Solyc08g080740.2, Solyc08g080760.1, Solyc08g080780.2, Solyc08g080860.2, Solyc08g080880.1, Solyc08g080890.2, Solyc08g080980.2, Solyc08g080990.2, Solyc08g081000.2, Solyc08g081330.2, Solyc08g081420.2, Solyc08g081610.2, Solyc08g081650.1, Solyc08g081740.2, Solyc08g081840.2, Solyc08g081940.2, Solyc08g082040.2, Solyc08g082110.2, Solyc08g082280.2, Solyc08g082360.1, Solyc08g082390.2, Solyc08g082440.2, Solyc08g082490.1, Solyc08g082540.2, Solyc08g082570.2,
Solyc08g082610.2, Solyc08g082710.2, Solyc08g082730.2, Solyc08g082760.2, Solyc08g082780.1, Solyc08g082910.1, Solyc08g082990.2, Solyc08g083140.2, Solyc08g083250.2, Solyc08g083300.2, Solyc09g005040.1, Solyc09g005100.2, Solyc09g005120.2, Solyc09g005150.1, Solyc09g005330.2, Solyc09g005380.1, Solyc09g005410.1, Solyc09g005420.2, Solyc09g005560.2, Solyc09g005680.1, Solyc09g005690.2, Solyc09g005760.2, Solyc09g005810.2, Solyc09g005820.1, Solyc09g005900.2,
Solyc09g005990.2, Solyc09g007170.2, Solyc09g007190.2, Solyc09g007230.2, Solyc09g007270.2, Solyc09g007300.1, Solyc09g007440.2, Solyc09g007670.2, Solyc09g007790.1, Solyc09g007930.2, Solyc09g007990.2, Solyc09g008310.2, Solyc09g008490.2, Solyc09g008550.2, Solyc09g008610.2, Solyc09g008700.1, Solyc09g008760.1, Solyc09g008810.2, Solyc09g008990.2, Solyc09g009430.2, Solyc09g009440.1, Solyc09g009540.2, Solyc09g009570.1, Solyc09g009620.1, Solyc09g009670.2,
Solyc09g009690.2, Solyc09g009700.2, Solyc09g009720.1, Solyc09g009760.1, Solyc09g010140.1, Solyc09g010200.2, Solyc09g010250.1, Solyc09g010630.2, Solyc09g010640.2, Solyc09g010680.2, Solyc09g010880.2, Solyc09g010890.1, Solyc09g011180.1, Solyc09g011300.2, Solyc09g011330.1, Solyc09g011410.2, Solyc09g011450.2, Solyc09g011470.2, Solyc09g011580.2, Solyc09g011750.2, Solyc09g011900.1, Solyc09g011950.1, Solyc09g013070.2, Solyc09g013080.2, Solyc09g013140.1,
Solyc09g014200.1, Solyc09g014300.2, Solyc09g014480.1, Solyc09g014510.2, Solyc09g014790.2, Solyc09g014820.2, Solyc09g015070.2, Solyc09g015440.1, Solyc09g015710.1, Solyc09g016930.1, Solyc09g018130.1, Solyc09g018150.1, Solyc09g018160.2, Solyc09g018280.1, Solyc09g018310.2, Solyc09g018550.1, Solyc09g018560.1, Solyc09g018610.1, Solyc09g018710.2, Solyc09g018740.1, Solyc09g018770.1, Solyc09g018880.1, Solyc09g018920.1, Solyc09g018960.2, Solyc09g018970.1,
Solyc09g020020.1, Solyc09g020040.1, Solyc09g020150.2, Solyc09g020200.1, Solyc09g025220.1, Solyc09g025270.2, Solyc09g030440.1, Solyc09g031650.2, Solyc09g031710.1, Solyc09g031930.2, Solyc09g040200.1, Solyc09g042230.1, Solyc09g042360.1, Solyc09g042400.1, Solyc09g042420.1, Solyc09g042700.2, Solyc09g042750.2, Solyc09g047840.2, Solyc09g047870.2, Solyc09g055250.2, Solyc09g055400.1, Solyc09g055680.1, Solyc09g055770.1, Solyc09g055880.1, Solyc09g055920.2,
Solyc09g055940.2, Solyc09g055990.1, Solyc09g056260.2, Solyc09g056280.1, Solyc09g057520.1, Solyc09g057580.2, Solyc09g057600.1, Solyc09g057680.2, Solyc09g057710.2, Solyc09g057760.2, Solyc09g058980.2, Solyc09g059340.1, Solyc09g059470.2, Solyc09g059590.1, Solyc09g059600.2, Solyc09g059610.2, Solyc09g059630.1, Solyc09g059670.2, Solyc09g059870.1, Solyc09g059890.1, Solyc09g059960.2, Solyc09g060010.1, Solyc09g060170.1, Solyc09g061360.1, Solyc09g061490.1,
Solyc09g061640.1, Solyc09g061930.2, Solyc09g063020.2, Solyc09g063070.2, Solyc09g064330.1, Solyc09g064390.2, Solyc09g064430.2, Solyc09g064520.2, Solyc09g064590.2, Solyc09g064790.2, Solyc09g064830.1, Solyc09g064840.2, Solyc09g065010.2, Solyc09g065070.1, Solyc09g065080.1, Solyc09g065190.1, Solyc09g065230.1, Solyc09g065280.2, Solyc09g065360.2, Solyc09g065410.2, Solyc09g065430.2, Solyc09g065510.2, Solyc09g065550.2, Solyc09g065620.2, Solyc09g065730.2,
Solyc09g065750.2, Solyc09g065840.2, Solyc09g065860.2, Solyc09g065880.2, Solyc09g065950.2, Solyc09g066030.1, Solyc09g066290.2, Solyc09g066330.1, Solyc09g066380.1, Solyc09g066430.2, Solyc09g066440.2, Solyc09g072600.1, Solyc09g072630.2, Solyc09g072670.2, Solyc09g072690.1, Solyc09g072750.2, Solyc09g072810.2, Solyc09g072880.2, Solyc09g072890.1, Solyc09g072910.1, Solyc09g073010.1, Solyc09g073020.1, Solyc09g074170.1, Solyc09g074260.1, Solyc09g074300.1,
Solyc09g074310.2, Solyc09g074350.1, Solyc09g074460.1, Solyc09g074470.2, Solyc09g074530.2, Solyc09g074540.2, Solyc09g074560.2, Solyc09g074630.2, Solyc09g074680.2, Solyc09g074690.2, Solyc09g074860.2, Solyc09g075010.2, Solyc09g075210.2, Solyc09g075240.1, Solyc09g075310.1, Solyc09g075470.2, Solyc09g075550.2, Solyc09g075560.1, Solyc09g075730.2, Solyc09g075840.2, Solyc09g076030.2, Solyc09g082050.2, Solyc09g082170.2, Solyc09g082190.1, Solyc09g082280.2,
Solyc09g082380.2, Solyc09g082420.1, Solyc09g082430.1, Solyc09g082440.1, Solyc09g082460.2, Solyc09g082480.1, Solyc09g082490.2, Solyc09g082860.2, Solyc09g082870.1, Solyc09g082880.1, Solyc09g082900.2, Solyc09g082940.2, Solyc09g083030.1, Solyc09g083100.1, Solyc09g083180.2, Solyc09g083250.2, Solyc09g083340.1, Solyc09g083410.2, Solyc09g089560.2, Solyc09g089620.1, Solyc09g089870.2, Solyc09g089950.1, Solyc09g090010.2, Solyc09g090190.2, Solyc09g090300.2,
Solyc09g090340.1, Solyc09g090380.1, Solyc09g090420.2, Solyc09g090540.2, Solyc09g090660.2, Solyc09g090680.2, Solyc09g091100.2, Solyc09g091130.2, Solyc09g091160.1, Solyc09g091180.2, Solyc09g091250.2, Solyc09g091310.1, Solyc09g091320.1, Solyc09g091330.1, Solyc09g091380.1, Solyc09g091430.2, Solyc09g091520.1, Solyc09g091610.2, Solyc09g091700.2, Solyc09g091830.2, Solyc09g091920.2, Solyc09g091960.2, Solyc09g092180.2, Solyc09g092220.2, Solyc09g092300.2,
Solyc09g092310.1, Solyc09g092330.1, Solyc09g092350.1, Solyc09g092460.2, Solyc09g092490.2, Solyc09g092510.2, Solyc09g092680.2, Solyc09g092700.2, Solyc09g092730.1, Solyc09g097890.2, Solyc09g097900.2, Solyc09g097920.1, Solyc09g098240.2, Solyc09g098570.1, Solyc10g005130.2, Solyc10g005140.1, Solyc10g005170.1, Solyc10g005210.2, Solyc10g005220.2, Solyc10g005250.2, Solyc10g005330.2, Solyc10g005350.2, Solyc10g005360.2, Solyc10g005430.2, Solyc10g005440.1,
Solyc10g005510.2, Solyc10g005710.1, Solyc10g005730.2, Solyc10g005900.2, Solyc10g005910.2, Solyc10g005920.2, Solyc10g006030.2, Solyc10g006040.1, Solyc10g006160.1, Solyc10g006220.2, Solyc10g006380.1, Solyc10g006450.2, Solyc10g006530.2, Solyc10g006640.2, Solyc10g006650.2, Solyc10g006850.2, Solyc10g007070.2, Solyc10g007130.2, Solyc10g007380.1, Solyc10g007390.2, Solyc10g007450.1, Solyc10g007670.2, Solyc10g007710.2, Solyc10g007790.2, Solyc10g007950.2,
Solyc10g007980.2, Solyc10g008060.2, Solyc10g008190.2, Solyc10g008210.2, Solyc10g008230.1, Solyc10g008470.2, Solyc10g008480.2, Solyc10g008490.2, Solyc10g008570.2, Solyc10g008740.2, Solyc10g008790.2, Solyc10g008900.2, Solyc10g008960.1, Solyc10g009020.2, Solyc10g009030.2, Solyc10g009040.2, Solyc10g009080.2, Solyc10g009140.2, Solyc10g009260.1, Solyc10g009270.2, Solyc10g009290.1, Solyc10g009310.2, Solyc10g009360.2, Solyc10g009410.1, Solyc10g009430.2,
Solyc10g009530.2, Solyc10g009540.1, Solyc10g011730.2, Solyc10g011780.1, Solyc10g011810.2, Solyc10g011870.2, Solyc10g011910.2, Solyc10g011940.1, Solyc10g017500.1, Solyc10g017550.2, Solyc10g017570.2, Solyc10g017610.1, Solyc10g017640.1, Solyc10g017770.1, Solyc10g017790.1, Solyc10g017850.2, Solyc10g017990.1, Solyc10g018260.1, Solyc10g018280.1, Solyc10g018290.1, Solyc10g018310.1, Solyc10g018320.1, Solyc10g018380.1, Solyc10g018430.1, Solyc10g018720.1,
Solyc10g018790.1, Solyc10g018920.1, Solyc10g018960.1, Solyc10g019030.1, Solyc10g019170.1, Solyc10g019190.1, Solyc10g024290.1, Solyc10g024400.1, Solyc10g024420.1, Solyc10g024430.1, Solyc10g036750.1, Solyc10g037910.1, Solyc10g037960.1, Solyc10g038180.1, Solyc10g039190.1, Solyc10g039340.1, Solyc10g039400.1, Solyc10g039410.1, Solyc10g044510.1, Solyc10g044640.1, Solyc10g044730.1, Solyc10g044920.1, Solyc10g044960.1, Solyc10g045280.1, Solyc10g045340.1,
Solyc10g045400.1, Solyc10g045480.1, Solyc10g045510.1, Solyc10g045540.1, Solyc10g045620.1, Solyc10g046860.1, Solyc10g047010.1, Solyc10g047030.1, Solyc10g047290.1, Solyc10g047420.1, Solyc10g047490.1, Solyc10g047530.1, Solyc10g047650.1, Solyc10g047660.1, Solyc10g047760.1, Solyc10g047900.1, Solyc10g047930.1, Solyc10g047980.1, Solyc10g048080.1, Solyc10g049310.1, Solyc10g049420.1, Solyc10g049520.1, Solyc10g049550.1, Solyc10g049790.1, Solyc10g049800.1,
Solyc10g049870.1, Solyc10g050170.1, Solyc10g050230.1, Solyc10g050270.1, Solyc10g050350.1, Solyc10g050400.1, Solyc10g050750.1, Solyc10g050760.1, Solyc10g050850.1, Solyc10g050980.1, Solyc10g051070.1, Solyc10g051150.1, Solyc10g051300.1, Solyc10g052490.1, Solyc10g052550.1, Solyc10g052680.1, Solyc10g052710.1, Solyc10g052880.1, Solyc10g053960.1, Solyc10g054040.1, Solyc10g054060.1, Solyc10g054110.1, Solyc10g054120.1, Solyc10g054280.1, Solyc10g054320.1,
Solyc10g054540.1, Solyc10g054740.1, Solyc10g054830.1, Solyc10g054930.1, Solyc10g055570.1, Solyc10g055580.1, Solyc10g055590.1, Solyc10g055610.1, Solyc10g055660.1, Solyc10g055670.1, Solyc10g055710.1, Solyc10g055790.1, Solyc10g055800.1, Solyc10g061840.1, Solyc10g062160.1, Solyc10g074360.1, Solyc10g074470.1, Solyc10g074560.1, Solyc10g074590.1, Solyc10g074710.1, Solyc10g074800.1, Solyc10g074860.1, Solyc10g074870.1, Solyc10g075080.1, Solyc10g075120.1,
Solyc10g076230.1, Solyc10g076350.1, Solyc10g076380.1, Solyc10g076450.1, Solyc10g076470.1, Solyc10g076660.1, Solyc10g076730.1, Solyc10g076850.1, Solyc10g076920.1, Solyc10g076930.1, Solyc10g076970.1, Solyc10g077020.1, Solyc10g077120.1, Solyc10g078260.1, Solyc10g078300.1, Solyc10g078410.1, Solyc10g078440.1, Solyc10g078580.1, Solyc10g078610.1, Solyc10g078670.1, Solyc10g078690.1, Solyc10g078860.1, Solyc10g078870.1, Solyc10g078930.1, Solyc10g079000.1,
Solyc10g079010.1, Solyc10g079030.1, Solyc10g079330.1, Solyc10g079420.1, Solyc10g079450.1, Solyc10g079600.1, Solyc10g079690.1, Solyc10g079880.1, Solyc10g080260.1, Solyc10g080330.1, Solyc10g080340.1, Solyc10g080360.1, Solyc10g080530.1, Solyc10g080550.1, Solyc10g080580.1, Solyc10g080600.1, Solyc10g080760.1, Solyc10g080770.1, Solyc10g080810.1, Solyc10g080900.1, Solyc10g080920.1, Solyc10g080980.1, Solyc10g081010.1, Solyc10g081320.1, Solyc10g081340.1,
Solyc10g081410.1, Solyc10g081450.1, Solyc10g081500.1, Solyc10g081630.1, Solyc10g081690.1, Solyc10g081760.1, Solyc10g082040.1, Solyc10g082060.1, Solyc10g083060.1, Solyc10g083210.1, Solyc10g083250.1, Solyc10g083280.1, Solyc10g083520.1, Solyc10g083590.1, Solyc10g083640.1, Solyc10g083670.1, Solyc10g083720.1, Solyc10g083810.1, Solyc10g083870.1, Solyc10g083890.1, Solyc10g083920.1, Solyc10g083990.1, Solyc10g084070.1, Solyc10g084160.1, Solyc10g084270.1,
Solyc10g084290.1, Solyc10g084510.1, Solyc10g084630.1, Solyc10g084800.1, Solyc10g084830.1, Solyc10g084950.1, Solyc10g085310.1, Solyc10g085370.1, Solyc10g085590.1, Solyc10g085630.1, Solyc10g085720.1, Solyc10g085730.1, Solyc10g085750.1, Solyc10g085760.1, Solyc10g085950.1, Solyc10g086020.1, Solyc10g086030.1, Solyc10g086040.1, Solyc10g086110.1, Solyc10g086130.1, Solyc10g086170.1, Solyc10g086200.1, Solyc10g086230.1, Solyc10g086340.1, Solyc10g086450.1,
Solyc10g086530.1, Solyc10g086600.1, Solyc10g086700.1, Solyc11g005120.1, Solyc11g005220.1, Solyc11g005250.1, Solyc11g005330.1, Solyc11g005630.1, Solyc11g005700.1, Solyc11g005740.1, Solyc11g005750.1, Solyc11g005760.1, Solyc11g005780.1, Solyc11g005860.1, Solyc11g006140.1, Solyc11g006270.1, Solyc11g006310.1, Solyc11g006320.1, Solyc11g006370.1, Solyc11g006540.1, Solyc11g006560.1, Solyc11g006670.1, Solyc11g006770.1, Solyc11g006790.1, Solyc11g006830.1,
Solyc11g007010.1, Solyc11g007070.1, Solyc11g007380.1, Solyc11g007620.1, Solyc11g007650.1, Solyc11g007670.1, Solyc11g007720.1, Solyc11g007740.1, Solyc11g007870.1, Solyc11g007900.1, Solyc11g007930.1, Solyc11g008080.1, Solyc11g008220.1, Solyc11g008440.1, Solyc11g008570.1, Solyc11g008580.1, Solyc11g008780.1, Solyc11g008800.1, Solyc11g008860.1, Solyc11g008900.1, Solyc11g008940.1, Solyc11g008950.1, Solyc11g008990.1, Solyc11g009040.1, Solyc11g010100.1,
Solyc11g010180.1, Solyc11g010190.1, Solyc11g010290.1, Solyc11g010340.1, Solyc11g010410.1, Solyc11g010450.1, Solyc11g010730.1, Solyc11g010860.1, Solyc11g010940.1, Solyc11g011130.1, Solyc11g011150.1, Solyc11g011180.1, Solyc11g011200.1, Solyc11g011230.1, Solyc11g011350.1, Solyc11g011460.1, Solyc11g011620.1, Solyc11g011770.1, Solyc11g011830.1, Solyc11g011900.1, Solyc11g011940.1, Solyc11g011950.1, Solyc11g012130.1, Solyc11g012140.1, Solyc11g012170.1,
Solyc11g012200.1, Solyc11g012320.1, Solyc11g012680.1, Solyc11g012780.1, Solyc11g012830.1, Solyc11g012930.1, Solyc11g012940.1, Solyc11g012980.1, Solyc11g013110.1, Solyc11g013180.1, Solyc11g013330.1, Solyc11g013430.1, Solyc11g013650.1, Solyc11g013700.1, Solyc11g015910.1, Solyc11g016970.1, Solyc11g016990.1, Solyc11g017200.1, Solyc11g017220.1, Solyc11g017240.1, Solyc11g018470.1, Solyc11g018480.1, Solyc11g018660.1, Solyc11g018670.1, Solyc11g018700.1,
Solyc11g018720.1, Solyc11g018800.1, Solyc11g019930.1, Solyc11g019990.1, Solyc11g020050.1, Solyc11g020170.1, Solyc11g020190.1, Solyc11g020240.1, Solyc11g020300.1, Solyc11g020920.1, Solyc11g020990.1, Solyc11g021070.1, Solyc11g021340.1, Solyc11g022380.1, Solyc11g022390.1, Solyc11g022460.1, Solyc11g022530.1, Solyc11g022600.1, Solyc11g027820.1, Solyc11g027840.1, Solyc11g027880.1, Solyc11g027890.1, Solyc11g027950.1, Solyc11g028000.1, Solyc11g028070.1,
Solyc11g030400.1, Solyc11g030520.1, Solyc11g030720.1, Solyc11g030810.1, Solyc11g030840.1, Solyc11g030920.1, Solyc11g032070.1, Solyc11g032150.1, Solyc11g039580.1, Solyc11g039620.1, Solyc11g039720.1, Solyc11g039980.1, Solyc11g039990.1, Solyc11g040240.1, Solyc11g040270.1, Solyc11g040300.1, Solyc11g042430.1, Solyc11g042570.1, Solyc11g042630.1, Solyc11g042700.1, Solyc11g042710.1, Solyc11g043070.1, Solyc11g043160.1, Solyc11g043170.1, Solyc11g044210.1,
Solyc11g044260.1, Solyc11g044280.1, Solyc11g044360.1, Solyc11g044460.1, Solyc11g044530.1, Solyc11g044770.1, Solyc11g044850.1, Solyc11g044870.1, Solyc11g044900.1, Solyc11g045010.1, Solyc11g045070.1, Solyc11g045320.1, Solyc11g045340.1, Solyc11g045590.1, Solyc11g050760.1, Solyc11g050810.1, Solyc11g050830.1, Solyc11g050880.1, Solyc11g050940.1, Solyc11g051080.1, Solyc11g056370.1, Solyc11g056390.1, Solyc11g061750.1, Solyc11g062150.1, Solyc11g062260.1,
Solyc11g062290.1, Solyc11g062330.1, Solyc11g062370.1, Solyc11g062420.1, Solyc11g063440.1, Solyc11g063590.1, Solyc11g063660.1, Solyc11g063720.1, Solyc11g064750.1, Solyc11g064900.1, Solyc11g064960.1, Solyc11g065090.1, Solyc11g065130.1, Solyc11g065140.1, Solyc11g065150.1, Solyc11g065220.1, Solyc11g065240.1, Solyc11g065260.1, Solyc11g065400.1, Solyc11g065660.1, Solyc11g065740.1, Solyc11g065820.1, Solyc11g065900.1, Solyc11g066000.1, Solyc11g066020.1,
Solyc11g066080.1, Solyc11g066150.1, Solyc11g066250.1, Solyc11g066260.1, Solyc11g066310.1, Solyc11g066350.1, Solyc11g066360.1, Solyc11g066410.1, Solyc11g066450.1, Solyc11g066620.1, Solyc11g066640.1, Solyc11g066690.1, Solyc11g066700.1, Solyc11g066710.1, Solyc11g066760.1, Solyc11g067020.1, Solyc11g067100.1, Solyc11g067310.1, Solyc11g068400.1, Solyc11g068520.1, Solyc11g068610.1, Solyc11g068620.1, Solyc11g068650.1, Solyc11g068770.1, Solyc11g068910.1,
Solyc11g068990.1, Solyc11g069120.1, Solyc11g069400.1, Solyc11g069480.1, Solyc11g069530.1, Solyc11g069690.1, Solyc11g069720.1, Solyc11g069730.1, Solyc11g069970.1, Solyc11g070030.1, Solyc11g070110.1, Solyc11g071310.1, Solyc11g071580.1, Solyc11g071640.1, Solyc11g071820.1, Solyc11g071910.1, Solyc11g072170.1, Solyc11g072190.1, Solyc11g072210.1, Solyc11g072230.1, Solyc11g072390.1, Solyc11g072410.1, Solyc11g072450.1, Solyc11g072470.1, Solyc11g072520.1,
Solyc11g072620.1, Solyc11g072660.1, Solyc11g072670.1, Solyc11g072800.1, Solyc11g072810.1, Solyc11g072820.1, Solyc11g072910.1, Solyc11g072960.1, Solyc11g072990.1, Solyc11g073000.1, Solyc11g073020.1, Solyc12g005090.1, Solyc12g005210.1, Solyc12g005290.1, Solyc12g005430.1, Solyc12g005550.1, Solyc12g005570.1, Solyc12g005670.1, Solyc12g005680.1, Solyc12g005700.1, Solyc12g005790.1, Solyc12g005820.1, Solyc12g005930.1, Solyc12g006010.1, Solyc12g006030.1,
Solyc12g006060.1, Solyc12g006080.1, Solyc12g006260.1, Solyc12g006280.1, Solyc12g006420.1, Solyc12g006510.1, Solyc12g006660.1, Solyc12g006800.1, Solyc12g006880.1, Solyc12g006890.1, Solyc12g006950.1, Solyc12g006980.1, Solyc12g007050.1, Solyc12g007080.1, Solyc12g007110.1, Solyc12g007160.1, Solyc12g008450.1, Solyc12g008480.1, Solyc12g008490.1, Solyc12g008500.1, Solyc12g008560.1, Solyc12g008570.1, Solyc12g008610.1, Solyc12g008830.1, Solyc12g008890.1,
Solyc12g008900.1, Solyc12g008940.1, Solyc12g009060.1, Solyc12g009070.1, Solyc12g009090.1, Solyc12g009110.1, Solyc12g009230.1, Solyc12g009290.1, Solyc12g009370.1, Solyc12g009430.1, Solyc12g009480.1, Solyc12g009590.1, Solyc12g009600.1, Solyc12g009810.1, Solyc12g009930.1, Solyc12g009970.1, Solyc12g010110.1, Solyc12g010370.1, Solyc12g010430.1, Solyc12g010450.1, Solyc12g010560.1, Solyc12g010680.1, Solyc12g010690.1, Solyc12g010700.1, Solyc12g010730.1,
Solyc12g010760.1, Solyc12g010770.1, Solyc12g010800.1, Solyc12g010820.1, Solyc12g010910.1, Solyc12g010990.1, Solyc12g011100.1, Solyc12g011290.1, Solyc12g011360.1, Solyc12g013590.1, Solyc12g013730.1, Solyc12g013870.1, Solyc12g014060.1, Solyc12g014090.1, Solyc12g014170.1, Solyc12g014260.1, Solyc12g014340.1, Solyc12g014420.1, Solyc12g014440.1, Solyc12g014450.1, Solyc12g014550.1, Solyc12g015650.1, Solyc12g015680.1, Solyc12g015770.1, Solyc12g015940.1,
Solyc12g015990.1, Solyc12g016000.1, Solyc12g016120.1, Solyc12g016210.1, Solyc12g017540.1, Solyc12g017700.1, Solyc12g017880.1, Solyc12g019010.1, Solyc12g019020.1, Solyc12g019150.1, Solyc12g019280.1, Solyc12g019290.1, Solyc12g019370.1, Solyc12g019410.1, Solyc12g019500.1, Solyc12g019710.1, Solyc12g019740.1, Solyc12g019790.1, Solyc12g019890.1, Solyc12g020050.1, Solyc12g020110.1, Solyc12g020130.1, Solyc12g021190.1, Solyc12g021230.1, Solyc12g027580.1,
Solyc12g027830.1, Solyc12g032920.1, Solyc12g035490.1, Solyc12g035530.1, Solyc12g035680.1, Solyc12g035710.1, Solyc12g035720.1, Solyc12g036030.1, Solyc12g036220.1, Solyc12g036290.1, Solyc12g036320.1, Solyc12g036370.1, Solyc12g036400.1, Solyc12g036430.1, Solyc12g036500.1, Solyc12g036650.1, Solyc12g036740.1, Solyc12g036760.1, Solyc12g036770.1, Solyc12g036790.1, Solyc12g036850.1, Solyc12g038090.1, Solyc12g038170.1, Solyc12g038240.1, Solyc12g038250.1,
Solyc12g038330.1, Solyc12g038470.1, Solyc12g038480.1, Solyc12g038640.1, Solyc12g038730.1, Solyc12g038790.1, Solyc12g039080.1, Solyc12g040300.1, Solyc12g040320.1, Solyc12g040460.1, Solyc12g040520.1, Solyc12g040750.1, Solyc12g041890.1, Solyc12g041980.1, Solyc12g041990.1, Solyc12g042010.1, Solyc12g042180.1, Solyc12g042340.1, Solyc12g042390.1, Solyc12g042520.1, Solyc12g042800.1, Solyc12g042890.1, Solyc12g042950.1, Solyc12g044230.1, Solyc12g044240.1,
Solyc12g044390.1, Solyc12g044450.1, Solyc12g044480.1, Solyc12g044610.1, Solyc12g044730.1, Solyc12g044920.1, Solyc12g049050.1, Solyc12g049150.1, Solyc12g049170.1, Solyc12g049180.1, Solyc12g049210.1, Solyc12g049300.1, Solyc12g049370.1, Solyc12g049430.1, Solyc12g049450.1, Solyc12g049520.1, Solyc12g049640.1, Solyc12g055680.1, Solyc12g055700.1, Solyc12g055710.1, Solyc12g055920.1, Solyc12g056080.1, Solyc12g056200.1, Solyc12g056390.1, Solyc12g056410.1,
Solyc12g056420.1, Solyc12g056510.1, Solyc12g056600.2, Solyc12g056640.1, Solyc12g056700.1, Solyc12g056720.1, Solyc12g056750.1, Solyc12g056950.1, Solyc12g056990.1, Solyc12g057100.1, Solyc12g057130.1, Solyc12g062230.1, Solyc12g062510.1, Solyc12g062520.1, Solyc12g062680.1, Solyc12g063030.1, Solyc12g070120.1, Solyc12g070180.1, Solyc12g070190.1, Solyc12g087830.1, Solyc12g087860.1, Solyc12g088120.1, Solyc12g088210.1, Solyc12g088280.1, Solyc12g088300.1,
Solyc12g088440.1, Solyc12g088500.1, Solyc12g088530.1, Solyc12g088600.1, Solyc12g088790.1, Solyc12g088980.1, Solyc12g089100.1, Solyc12g089160.1, Solyc12g089170.1, Solyc12g089240.1, Solyc12g089260.1, Solyc12g089340.1, Solyc12g094650.1, Solyc12g094710.1, Solyc12g095740.1, Solyc12g095790.1, Solyc12g095920.1, Solyc12g095990.1, Solyc12g096020.1, Solyc12g096290.1, Solyc12g096310.1, Solyc12g096380.1, Solyc12g096410.1, Solyc12g096500.1, Solyc12g096640.1,
Solyc12g096690.1, Solyc12g096880.1, Solyc12g096970.1, Solyc12g096990.1, Solyc12g097060.1, Solyc12g097090.1, Solyc12g098090.1, Solyc12g098120.1, Solyc12g098140.1, Solyc12g098320.1, Solyc12g098410.1, Solyc12g098500.1, Solyc12g098540.1, Solyc12g098580.1, Solyc12g098620.1, Solyc12g098690.1, Solyc12g098950.1, Solyc12g099240.1, Solyc12g099470.1, Solyc12g099480.1, Solyc12g099600.1, Solyc12g099610.1, Solyc12g099710.1, Solyc12g099760.1, Solyc12g099870.1,
Solyc12g099890.1, Solyc12g099920.1, Solyc12g099960.1, Solyc12g100100.1, Solyc12g100350.1, SP2G, SPM1, SPT, ST1, ST4.1, Suv, T6, TAO3, TBG1, TBG4, TBG5, TCP12, TCP20, TCP21, TCP22, TCP3, TCTR2, TDR6, TFT1, TH2,
THT1-4, TKn3, TLOG1, Tm-1, tm-2, TMT, TMT2, Tom52, TOP6A, TPI, TPP3, TPX2, TRM16/32c, TRM19, TRM26a, TRM30, TRM30/34a, TRN1, TUB, UBC, UBC11, Uev1C, VIN3, VP1, VP2,
Wfi1, WRKY45, WRKY72a, WRKY81, WRKYIId, XIP1-1-beta, XRN4, XTH1, XTH5, YABBY5a, ypt2, ZFP2, ZIP
